16bestgem Chordaria linearis: 1D-myo-inositol hexakisphosphate biosynthesis I (from Ins(1,4,5)P3)
Organism: Chordaria linearis
5 reactions and 3 genes.

1. inositol-1,4,5-trisphosphate 3-kinase (2.7.1.127-RXN)
   D-myo-inositol (1,4,5)-trisphosphate + ATP -> H+ + D-myo-inositol (1,3,4,5)-tetrakisphosphate + ADP  (cytosol)
   Genes: C_linearis_contig11_1171_1

2. inositol-1,3,4,5-triphosphate 6-kinase, nucleus (RXN-7184)
   D-myo-inositol (1,3,4,5)-tetrakisphosphate + ATP -> H+ + D-myo-inositol 1,3,4,5,6-pentakisphosphate + ADP  (cytosol)
   Genes: C_linearis_contig11_1171_1

3. ATP:1D-myo-inositol 1,3,4,5,6-pentakisphosphate 2-phosphotransferase (RXN-7163)
   ATP + D-myo-inositol 1,3,4,5,6-pentakisphosphate -> ADP + phytate + H+  (cytosol)
   Genes: (C_linearis_contig20_5170_1) or (C_linearis_contig34_8851_1)

4. ATP:1D-myo-inositol-1,4,5-trisphosphate 6-phosphotransferase (2.7.1.151-RXN)
   D-myo-inositol (1,4,5)-trisphosphate + ATP -> H+ + D-myo-inositol (1,4,5,6)-tetrakisphosphate + ADP  (cytosol)
   Genes: C_linearis_contig11_1171_1

5. ATP:1D-myo-inositol-1,4,5-trisphosphate 6-phosphotransferase (RXN-7162)
   D-myo-inositol (1,4,5,6)-tetrakisphosphate + ATP -> H+ + D-myo-inositol 1,3,4,5,6-pentakisphosphate + ADP  (cytosol)
   Genes: C_linearis_contig11_1171_1

Genes: C_linearis_contig11_1171_1, C_linearis_contig20_5170_1, C_linearis_contig34_8851_1